Organism: Eucalyptus grandis
Source: MapMan bin assignment (PLAZA 5.0)

I catalytic components (2):
LOC104425470, LOC104454525

II catalytic components (3):
- Eucgr.I02304
- LOC104445284 (DNA-directed RNA polymerase II subunit RPB2)
- LOC104448757 (DNA-directed RNA polymerase II subunit RPB1)

III catalytic components (2):
- LOC104422539 (DNA-directed RNA polymerase III subunit 1)
- LOC104432857 (DNA-directed RNA polymerase III subunit 2)

IV catalytic components (2):
- LOC104435893 (DNA-directed RNA polymerases IV and V subunit 2)
- LOC104441805 (DNA-directed RNA polymerase IV subunit 1)

V catalytic components (2):
LOC104421868, LOC104435893

I-V shared regulatory components (22):
- LOC104452942 (DNA-directed RNA polymerases I and III subunit RPAC2)
- LOC104445264 (DNA-directed RNA polymerases II, IV and V subunit 8B)
- LOC104453152 (DNA-directed RNA polymerases II, IV and V subunit 3)
- LOC104414271 (DNA-directed RNA polymerases II, IV and V subunit 9A)
- LOC104437304 (DNA-directed RNA polymerases II and IV subunit 5A)
- LOC104441176 (uncharacterized LOC104441176)
- LOC104418196 (DNA-directed RNA polymerase II subunit 4)
- LOC104454646 (DNA-directed RNA polymerases II, IV and V subunit 11)
- LOC104414628 (DNA-directed RNA polymerase V subunit 7)
- Eucgr.L01795
- LOC104452947 (DNA-directed RNA polymerases I and III subunit RPAC2)
- Eucgr.A00030
- LOC104436751 (DNA-directed RNA polymerases II and IV subunit 5A)
- Eucgr.L02850
- Eucgr.G01035
- LOC104423845 (DNA-directed RNA polymerase II subunit RPB7)
- LOC104456272 (DNA-directed RNA polymerases II, IV and V subunit 6A)
- LOC104425366 (DNA-directed RNA polymerase V subunit 5A)
- Eucgr.H02672
- LOC104439661 (DNA-directed RNA polymerase subunit 10-like protein)
- LOC104414578 (DNA-directed RNA polymerase subunit 7-like protein)
- LOC104431158 (DNA-directed RNA polymerase V subunit 7-like)

MapMan bin: RNA biosynthesis > DNA-dependent RNA polymerase (Pol) complexes
Identifier: 15.1
Parent bin: RNA biosynthesis
Child terms with annotated genes: RNA biosynthesis > DNA-dependent RNA polymerase (Pol) complexes > Pol I catalytic components (2); RNA biosynthesis > DNA-dependent RNA polymerase (Pol) complexes > Pol II catalytic components (3); RNA biosynthesis > DNA-dependent RNA polymerase (Pol) complexes > Pol III catalytic components (2); RNA biosynthesis > DNA-dependent RNA polymerase (Pol) complexes > Pol IV catalytic components (2); RNA biosynthesis > DNA-dependent RNA polymerase (Pol) complexes > Pol V catalytic components (2); RNA biosynthesis > DNA-dependent RNA polymerase (Pol) complexes > Pol I-V shared regulatory components (22)
